Pyridoxine 5'-phosphate biosynthesis in Apibacter mensalis

Class: Cofactor biosynthesis. Proteins placed by automatic annotation (unreviewed entries).

Sub-pathway: pyridoxine 5'-phosphate from D-erythrose 4-phosphate
Step 3 of 5: phosphoserine transaminase (EC 2.6.1.52). Genes: serC (Ga0061079_10219, A0A0X3AMB1)
  4-(phosphooxy)-L-threonine + 2-oxoglutarate = (R)-3-hydroxy-2-oxo-4-phosphooxybutanoate + L-glutamate [RHEA:16573]
  O-phospho-L-serine + 2-oxoglutarate = 3-phosphooxypyruvate + L-glutamate [RHEA:14329]
